Organism: Panicum hallii
Source: MapMan bin assignment (PLAZA 5.0)

Genes assigned to this bin (1):
- Pahal.9G109700

MapMan bin: Protein biosynthesis > translation initiation > Pre-Initiation Complex (PIC) module > eIF2 Met-tRNA binding factor activity > eIF2-alpha kinase co-activator (ILITHYIA/GCN1)
Identifier: 17.4.1.2.6
Parent bin: Protein biosynthesis > translation initiation > Pre-Initiation Complex (PIC) module > eIF2 Met-tRNA binding factor activity
